Organism: Ananas comosus
Source: MapMan bin assignment (PLAZA 5.0)

Uridine/cytidine kinase (3):
- Aco004621
- LOC109710420 (uridine kinase-like protein 1, chloroplastic)
- Aco006662

Uracil phosphoribosyltransferase (2):
LOC109727771, Aco016847

MapMan bin: Nucleotide metabolism > pyrimidines > salvage pathway
Identifier: 6.2.2
Parent bin: Nucleotide metabolism > pyrimidines
Child terms with annotated genes: Nucleotide metabolism > pyrimidines > salvage pathway > uridine/cytidine kinase (UCK) (3); Nucleotide metabolism > pyrimidines > salvage pathway > uracil phosphoribosyltransferase (UPP) (2)
